Menaquinone biosynthesis in Halocalculus aciditolerans

Class: Quinol/quinone metabolism. Proteins placed by automatic annotation (unreviewed entries).

Sub-pathway: menaquinol from 1,4-dihydroxy-2-naphthoate
Step 1 of 2: 1,4-dihydroxy-2-naphthoate polyprenyltransferase (EC 2.5.1.74). Genes: menA (GCM10009039_13860, A0A830FIS5)
  an all-trans-polyprenyl diphosphate + 1,4-dihydroxy-2-naphthoate + H(+) = a 2-demethylmenaquinol + CO2 + diphosphate [RHEA:26478]

Not placed at a step:
Member: o-succinylbenzoate synthase (EC 4.2.1.113). Genes: menC (GCM10009039_13870, A0A830FHL8)
  (1R,6R)-6-hydroxy-2-succinyl-cyclohexa-2,4-diene-1-carboxylate = 2-succinylbenzoate + H2O [RHEA:10196]
Member: 2-succinyl-5-enolpyruvyl-6-hydroxy-3-cyclohexene-1-carboxylic-acid synthase (EC 2.2.1.9). Genes: menD (GCM10009039_13790, A0A830F2S8)
  isochorismate + 2-oxoglutarate + H(+) = 5-enolpyruvoyl-6-hydroxy-2-succinyl-cyclohex-3-ene-1-carboxylate + CO2 [RHEA:25593]
Member: 1,4-dihydroxy-2-naphthoyl-CoA synthase (EC 4.1.3.36). Genes: menB (GCM10009039_13810, A0A830FAX0)
  2-succinylbenzoyl-CoA + H(+) = 1,4-dihydroxy-2-naphthoyl-CoA + H2O [RHEA:26562]
